Organism: Fusarium coffeatum. Proteins placed by automatic annotation (unreviewed entries).

Sub-pathway: 3,4-dihydroxybenzoate from 3-dehydroquinate
Step 1 of 2: 3-dehydroquinate dehydratase (EC 4.2.1.10). Genes: qutE (FIESC28_04931, A0A366RWD4)
  3-dehydroquinate = 3-dehydroshikimate + H2O [RHEA:21096]

Pathway: 3,4-dihydroxybenzoate biosynthesis (aromatic compound metabolism) in Fusarium coffeatum.
